# Tp7g35400 targets

Organism: Thellungiella parvula
Source: PlantRegMap
Method: promoter scan with the factor's binding motif, no further support

Genes with the motif in their promoter (88):
Tp4g02780 Tp3g19700 Tp4g28230 Tp6g38870 Tp1g05480 Tp7g09790 Tp7g12300 Tp1g32510 Tp3g08520 Tp6g20290 Tp2g00120 Tp7g10990 Tp2g20260 Tp1g30290 Tp1g09070 Tp7g30750 Tp6g07360 Tp1g08080 Tp3g08620 Tp1g38500 Tp5g34900 Tp6g29200 Tp5g27760 Tp3g08770 Tp6g28660
Tp6g23420 Tp6g13480 Tp5g01300 Tp3g01140 Tp7g14710 Tp5g07280 Tp6g33730 Tp4g25370 Tp4g09160 Tp1g33830 Tp6g07930 Tp6g35600 Tp3g01360 Tp4g02500 Tp6g13350 Tp6g34310 Tp5g14980 Tp6g35560 Tp5g34810 Tp1g41830 Tp3g16570 Tp5g22860 Tp1g26180 Tp1g23700 Tp5g29820
Tp2g03780 Tp4g26560 Tp5g07500 Tp6g00310 Tp2g16840 Tp3g22460 Tp4g02380 Tp4g25610 Tp1g41820 Tp6g29590 Tp5g15760 Tp6g34280 Tp1g15540 Tp5g29570 Tp1g00700 Tp7g12310 Tp7g10940 Tp3g21120 Tp6g36340 Tp4g02390 Tp7g21780 Tp1g41050 Tp7g14890 Tp6g34270 Tp2g23430
Tp7g00600 Tp1g19000 Tp5g22650 Tp6g35020 Tp1g29380 Tp1g12110 Tp6g16340 Tp2g21540 Tp3g09170 Tp5g35830 Tp2g25670 Tp1g23560 Tp5g29490
